(R)-pantothenate biosynthesis in Pseudoxanthomonas broegbernensis

Class: Cofactor biosynthesis. Proteins placed by automatic annotation (unreviewed entries).

Sub-pathway: (R)-pantoate from 3-methyl-2-oxobutanoate
Step 1 of 2: 3-methyl-2-oxobutanoate hydroxymethyltransferase (EC 2.1.2.11). Genes: panB (B1992_14025, A0A7V8K6A5)
  (6R)-5,10-methylene-5,6,7,8-tetrahydrofolate + 3-methyl-2-oxobutanoate + H2O = 2-dehydropantoate + (6S)-5,6,7,8-tetrahydrofolate [RHEA:11824]
Step 2 of 2: 2-dehydropantoate 2-reductase (EC 1.1.1.169). Genes: B1992_05490 (A0A7V8GN68)
  (R)-pantoate + NADP(+) = 2-dehydropantoate + NADPH + H(+) [RHEA:16233]

Sub-pathway: beta-alanine from L-aspartate
Step 1 of 1: aspartate 1-decarboxylase (EC 4.1.1.11). Genes: panD (B1992_14035, A0A7V8K5T4), panD (B1992_15295, A0A7V8K5V7)
  L-aspartate + H(+) = beta-alanine + CO2 [RHEA:19497]

Sub-pathway: (R)-pantothenate from (R)-pantoate and beta-alanine
Step 1 of 1: pantoate--beta-alanine ligase (AMP-forming) (EC 6.3.2.1). Genes: panC (B1992_14030, A0A7V8K675)
  (R)-pantoate + beta-alanine + ATP = (R)-pantothenate + AMP + diphosphate + H(+) [RHEA:10912]
